Organism: Mycolicibacterium poriferae. Proteins placed by automatic annotation (unreviewed entries).

Sub-pathway: 2-hydroxy-3-oxobutyl phosphate from D-ribulose 5-phosphate
Step 1 of 1: 3,4-dihydroxy-2-butanone-4-phosphate synthase (EC 4.1.99.12); GTP cyclohydrolase II (EC 3.5.4.25). Genes: ribBA (MPOR_30140, A0A6N4VD41)
  D-ribulose 5-phosphate = (2S)-2-hydroxy-3-oxobutyl phosphate + formate + H(+) [RHEA:18457]
  GTP + 4 H2O = 2,5-diamino-6-hydroxy-4-(5-phosphoribosylamino)-pyrimidine + formate + 2 phosphate + 3 H(+) [RHEA:23704]

Sub-pathway: 5-amino-6-(D-ribitylamino)uracil from GTP
Step 2 of 4: diaminohydroxyphosphoribosylaminopyrimidine deaminase (EC 3.5.4.26); 5-amino-6-(5-phosphoribosylamino)uracil reductase (EC 1.1.1.193). Genes: ribD (MPOR_30090, A0A6N4VCZ1)
  2,5-diamino-6-hydroxy-4-(5-phosphoribosylamino)-pyrimidine + H2O + H(+) = 5-amino-6-(5-phospho-D-ribosylamino)uracil + NH4(+) [RHEA:21868]
  5-amino-6-(5-phospho-D-ribitylamino)uracil + NADP(+) = 5-amino-6-(5-phospho-D-ribosylamino)uracil + NADPH + H(+) [RHEA:17845]

Sub-pathway: riboflavin from 2-hydroxy-3-oxobutyl phosphate and 5-amino-6-(D-ribitylamino)uracil
Step 1 of 2: 6,7-dimethyl-8-ribityllumazine synthase (EC 2.5.1.78). Genes: ribH (MPOR_30150, A0A6N4VC27)
  (2S)-2-hydroxy-3-oxobutyl phosphate + 5-amino-6-(D-ribitylamino)uracil = 6,7-dimethyl-8-(1-D-ribityl)lumazine + phosphate + 2 H2O + H(+) [RHEA:26152]

Not placed at a step:
Other members. Genes: MPOR_34840 (A0A6N4VEE2)

Pathway: riboflavin biosynthesis (cofactor biosynthesis) in Mycolicibacterium poriferae.
